Organism: Solanum melongena
Source: PlantRegMap (part 1 of 2)
Method: promoter scan with the factor's binding motif, no further support

Genes with the motif in their promoter (1310):
Sme2.5_00006.1_g00025.1, Sme2.5_00007.1_g00001.1, Sme2.5_00007.1_g00029.1, Sme2.5_00017.1_g00043.1, Sme2.5_00017.1_g00046.1, Sme2.5_00018.1_g00004.1, Sme2.5_00019.1_g00021.1, Sme2.5_00021.1_g00021.1, Sme2.5_00023.1_g00015.1, Sme2.5_00024.1_g00003.1, Sme2.5_00024.1_g00030.1, Sme2.5_00025.1_g00003.1, Sme2.5_00025.1_g00017.1, Sme2.5_00026.1_g00009.1, Sme2.5_00026.1_g00025.1, Sme2.5_00027.1_g00010.1, Sme2.5_00027.1_g00017.1, Sme2.5_00028.1_g00010.1, Sme2.5_00035.1_g00003.1, Sme2.5_00036.1_g00011.1, Sme2.5_00037.1_g00002.1, Sme2.5_00040.1_g00004.1, Sme2.5_00046.1_g00008.1, Sme2.5_00046.1_g00016.1, Sme2.5_00047.1_g00019.1,
Sme2.5_00049.1_g00025.1, Sme2.5_00050.1_g00015.1, Sme2.5_00055.1_g00002.1, Sme2.5_00059.1_g00006.1, Sme2.5_00059.1_g00018.1, Sme2.5_00059.1_g00019.1, Sme2.5_00063.1_g00003.1, Sme2.5_00065.1_g00003.1, Sme2.5_00067.1_g00009.1, Sme2.5_00068.1_g00014.1, Sme2.5_00071.1_g00009.1, Sme2.5_00072.1_g00018.1, Sme2.5_00073.1_g00017.1, Sme2.5_00074.1_g00002.1, Sme2.5_00082.1_g00021.1, Sme2.5_00090.1_g00015.1, Sme2.5_00091.1_g00012.1, Sme2.5_00094.1_g00019.1, Sme2.5_00094.1_g00024.1, Sme2.5_00094.1_g00025.1, Sme2.5_00100.1_g00016.1, Sme2.5_00102.1_g00005.1, Sme2.5_00102.1_g00016.1, Sme2.5_00103.1_g00005.1, Sme2.5_00103.1_g00021.1,
Sme2.5_00112.1_g00029.1, Sme2.5_00114.1_g00012.1, Sme2.5_00114.1_g00016.1, Sme2.5_00116.1_g00020.1, Sme2.5_00117.1_g00019.1, Sme2.5_00118.1_g00008.1, Sme2.5_00121.1_g00013.1, Sme2.5_00128.1_g00022.1, Sme2.5_00136.1_g00013.1, Sme2.5_00142.1_g00014.1, Sme2.5_00143.1_g00015.1, Sme2.5_00146.1_g00014.1, Sme2.5_00146.1_g00022.1, Sme2.5_00147.1_g00012.1, Sme2.5_00150.1_g00008.1, Sme2.5_00157.1_g00005.1, Sme2.5_00159.1_g00001.1, Sme2.5_00162.1_g00008.1, Sme2.5_00170.1_g00017.1, Sme2.5_00173.1_g00003.1, Sme2.5_00173.1_g00012.1, Sme2.5_00173.1_g00021.1, Sme2.5_00179.1_g00013.1, Sme2.5_00182.1_g00006.1, Sme2.5_00182.1_g00019.1,
Sme2.5_00184.1_g00006.1, Sme2.5_00184.1_g00011.1, Sme2.5_00186.1_g00020.1, Sme2.5_00187.1_g00005.1, Sme2.5_00187.1_g00014.1, Sme2.5_00192.1_g00005.1, Sme2.5_00194.1_g00019.1, Sme2.5_00197.1_g00003.1, Sme2.5_00199.1_g00016.1, Sme2.5_00202.1_g00015.1, Sme2.5_00211.1_g00017.1, Sme2.5_00213.1_g00019.1, Sme2.5_00214.1_g00005.1, Sme2.5_00218.1_g00010.1, Sme2.5_00221.1_g00004.1, Sme2.5_00223.1_g00005.1, Sme2.5_00243.1_g00006.1, Sme2.5_00243.1_g00014.1, Sme2.5_00245.1_g00023.1, Sme2.5_00248.1_g00001.1, Sme2.5_00252.1_g00015.1, Sme2.5_00257.1_g00002.1, Sme2.5_00257.1_g00003.1, Sme2.5_00257.1_g00011.1, Sme2.5_00270.1_g00012.1,
Sme2.5_00271.1_g00006.1, Sme2.5_00283.1_g00008.1, Sme2.5_00285.1_g00004.1, Sme2.5_00287.1_g00001.1, Sme2.5_00287.1_g00009.1, Sme2.5_00289.1_g00016.1, Sme2.5_00294.1_g00004.1, Sme2.5_00297.1_g00016.1, Sme2.5_00301.1_g00002.1, Sme2.5_00308.1_g00008.1, Sme2.5_00310.1_g00009.1, Sme2.5_00311.1_g00012.1, Sme2.5_00318.1_g00002.1, Sme2.5_00324.1_g00019.1, Sme2.5_00331.1_g00002.1, Sme2.5_00333.1_g00006.1, Sme2.5_00344.1_g00003.1, Sme2.5_00348.1_g00003.1, Sme2.5_00348.1_g00016.1, Sme2.5_00349.1_g00012.1, Sme2.5_00351.1_g00023.1, Sme2.5_00358.1_g00008.1, Sme2.5_00358.1_g00012.1, Sme2.5_00363.1_g00006.1, Sme2.5_00363.1_g00007.1,
Sme2.5_00363.1_g00020.1, Sme2.5_00366.1_g00005.1, Sme2.5_00378.1_g00008.1, Sme2.5_00379.1_g00010.1, Sme2.5_00383.1_g00017.1, Sme2.5_00388.1_g00004.1, Sme2.5_00392.1_g00019.1, Sme2.5_00398.1_g00013.1, Sme2.5_00402.1_g00003.1, Sme2.5_00402.1_g00006.1, Sme2.5_00408.1_g00005.1, Sme2.5_00414.1_g00007.1, Sme2.5_00415.1_g00005.1, Sme2.5_00419.1_g00014.1, Sme2.5_00427.1_g00015.1, Sme2.5_00428.1_g00012.1, Sme2.5_00428.1_g00013.1, Sme2.5_00430.1_g00009.1, Sme2.5_00432.1_g00011.1, Sme2.5_00434.1_g00015.1, Sme2.5_00435.1_g00009.1, Sme2.5_00437.1_g00004.1, Sme2.5_00444.1_g00007.1, Sme2.5_00446.1_g00009.1, Sme2.5_00446.1_g00017.1,
Sme2.5_00446.1_g00027.1, Sme2.5_00447.1_g00010.1, Sme2.5_00453.1_g00004.1, Sme2.5_00459.1_g00011.1, Sme2.5_00464.1_g00004.1, Sme2.5_00465.1_g00013.1, Sme2.5_00467.1_g00009.1, Sme2.5_00473.1_g00010.1, Sme2.5_00474.1_g00007.1, Sme2.5_00474.1_g00015.1, Sme2.5_00484.1_g00004.1, Sme2.5_00490.1_g00005.1, Sme2.5_00493.1_g00008.1, Sme2.5_00499.1_g00001.1, Sme2.5_00507.1_g00002.1, Sme2.5_00511.1_g00004.1, Sme2.5_00513.1_g00009.1, Sme2.5_00516.1_g00011.1, Sme2.5_00522.1_g00005.1, Sme2.5_00533.1_g00008.1, Sme2.5_00542.1_g00012.1, Sme2.5_00545.1_g00012.1, Sme2.5_00560.1_g00005.1, Sme2.5_00560.1_g00006.1, Sme2.5_00563.1_g00020.1,
Sme2.5_00564.1_g00003.1, Sme2.5_00565.1_g00015.1, Sme2.5_00568.1_g00003.1, Sme2.5_00571.1_g00003.1, Sme2.5_00591.1_g00007.1, Sme2.5_00592.1_g00010.1, Sme2.5_00600.1_g00005.1, Sme2.5_00607.1_g00002.1, Sme2.5_00610.1_g00006.1, Sme2.5_00618.1_g00003.1, Sme2.5_00619.1_g00006.1, Sme2.5_00619.1_g00010.1, Sme2.5_00620.1_g00001.1, Sme2.5_00622.1_g00003.1, Sme2.5_00622.1_g00007.1, Sme2.5_00622.1_g00019.1, Sme2.5_00626.1_g00012.1, Sme2.5_00629.1_g00005.1, Sme2.5_00632.1_g00016.1, Sme2.5_00634.1_g00001.1, Sme2.5_00634.1_g00004.1, Sme2.5_00635.1_g00002.1, Sme2.5_00638.1_g00010.1, Sme2.5_00639.1_g00001.1, Sme2.5_00642.1_g00004.1,
Sme2.5_00644.1_g00005.1, Sme2.5_00653.1_g00020.1, Sme2.5_00655.1_g00002.1, Sme2.5_00655.1_g00008.1, Sme2.5_00656.1_g00005.1, Sme2.5_00663.1_g00003.1, Sme2.5_00668.1_g00008.1, Sme2.5_00671.1_g00007.1, Sme2.5_00681.1_g00006.1, Sme2.5_00683.1_g00001.1, Sme2.5_00684.1_g00001.1, Sme2.5_00687.1_g00004.1, Sme2.5_00688.1_g00008.1, Sme2.5_00689.1_g00004.1, Sme2.5_00693.1_g00013.1, Sme2.5_00693.1_g00014.1, Sme2.5_00699.1_g00011.1, Sme2.5_00703.1_g00018.1, Sme2.5_00712.1_g00001.1, Sme2.5_00713.1_g00001.1, Sme2.5_00716.1_g00003.1, Sme2.5_00721.1_g00004.1, Sme2.5_00729.1_g00010.1, Sme2.5_00736.1_g00002.1, Sme2.5_00736.1_g00009.1,
Sme2.5_00747.1_g00007.1, Sme2.5_00747.1_g00008.1, Sme2.5_00749.1_g00007.1, Sme2.5_00751.1_g00011.1, Sme2.5_00755.1_g00003.1, Sme2.5_00759.1_g00013.1, Sme2.5_00762.1_g00003.1, Sme2.5_00762.1_g00004.1, Sme2.5_00762.1_g00011.1, Sme2.5_00763.1_g00011.1, Sme2.5_00763.1_g00012.1, Sme2.5_00782.1_g00002.1, Sme2.5_00782.1_g00015.1, Sme2.5_00782.1_g00016.1, Sme2.5_00784.1_g00006.1, Sme2.5_00784.1_g00011.1, Sme2.5_00784.1_g00012.1, Sme2.5_00790.1_g00007.1, Sme2.5_00795.1_g00003.1, Sme2.5_00795.1_g00004.1, Sme2.5_00797.1_g00010.1, Sme2.5_00797.1_g00014.1, Sme2.5_00810.1_g00003.1, Sme2.5_00818.1_g00008.1, Sme2.5_00828.1_g00002.1,
Sme2.5_00829.1_g00013.1, Sme2.5_00834.1_g00009.1, Sme2.5_00838.1_g00009.1, Sme2.5_00840.1_g00005.1, Sme2.5_00845.1_g00001.1, Sme2.5_00845.1_g00011.1, Sme2.5_00845.1_g00012.1, Sme2.5_00854.1_g00007.1, Sme2.5_00857.1_g00024.1, Sme2.5_00867.1_g00005.1, Sme2.5_00880.1_g00015.1, Sme2.5_00881.1_g00007.1, Sme2.5_00900.1_g00004.1, Sme2.5_00909.1_g00006.1, Sme2.5_00915.1_g00002.1, Sme2.5_00921.1_g00018.1, Sme2.5_00925.1_g00014.1, Sme2.5_00926.1_g00010.1, Sme2.5_00927.1_g00004.1, Sme2.5_00934.1_g00006.1, Sme2.5_00935.1_g00018.1, Sme2.5_00942.1_g00010.1, Sme2.5_00953.1_g00011.1, Sme2.5_00955.1_g00002.1, Sme2.5_00959.1_g00003.1,
Sme2.5_00961.1_g00002.1, Sme2.5_00966.1_g00006.1, Sme2.5_00971.1_g00001.1, Sme2.5_00974.1_g00007.1, Sme2.5_00981.1_g00011.1, Sme2.5_00989.1_g00011.1, Sme2.5_00995.1_g00004.1, Sme2.5_01000.1_g00001.1, Sme2.5_01005.1_g00004.1, Sme2.5_01005.1_g00005.1, Sme2.5_01011.1_g00002.1, Sme2.5_01012.1_g00007.1, Sme2.5_01016.1_g00007.1, Sme2.5_01020.1_g00017.1, Sme2.5_01032.1_g00003.1, Sme2.5_01034.1_g00001.1, Sme2.5_01038.1_g00004.1, Sme2.5_01055.1_g00003.1, Sme2.5_01059.1_g00011.1, Sme2.5_01063.1_g00011.1, Sme2.5_01065.1_g00001.1, Sme2.5_01078.1_g00009.1, Sme2.5_01082.1_g00002.1, Sme2.5_01094.1_g00005.1, Sme2.5_01117.1_g00003.1,
Sme2.5_01124.1_g00001.1, Sme2.5_01126.1_g00006.1, Sme2.5_01129.1_g00009.1, Sme2.5_01132.1_g00001.1, Sme2.5_01136.1_g00006.1, Sme2.5_01146.1_g00004.1, Sme2.5_01146.1_g00010.1, Sme2.5_01151.1_g00014.1, Sme2.5_01154.1_g00011.1, Sme2.5_01158.1_g00013.1, Sme2.5_01160.1_g00005.1, Sme2.5_01160.1_g00010.1, Sme2.5_01188.1_g00006.1, Sme2.5_01189.1_g00007.1, Sme2.5_01197.1_g00005.1, Sme2.5_01204.1_g00009.1, Sme2.5_01204.1_g00010.1, Sme2.5_01211.1_g00010.1, Sme2.5_01214.1_g00005.1, Sme2.5_01216.1_g00019.1, Sme2.5_01217.1_g00004.1, Sme2.5_01218.1_g00009.1, Sme2.5_01221.1_g00008.1, Sme2.5_01222.1_g00002.1, Sme2.5_01224.1_g00002.1,
Sme2.5_01233.1_g00001.1, Sme2.5_01241.1_g00001.1, Sme2.5_01247.1_g00002.1, Sme2.5_01248.1_g00008.1, Sme2.5_01254.1_g00005.1, Sme2.5_01257.1_g00009.1, Sme2.5_01264.1_g00005.1, Sme2.5_01265.1_g00008.1, Sme2.5_01267.1_g00002.1, Sme2.5_01267.1_g00007.1, Sme2.5_01276.1_g00005.1, Sme2.5_01279.1_g00005.1, Sme2.5_01285.1_g00001.1, Sme2.5_01285.1_g00008.1, Sme2.5_01290.1_g00003.1, Sme2.5_01297.1_g00002.1, Sme2.5_01301.1_g00001.1, Sme2.5_01301.1_g00004.1, Sme2.5_01303.1_g00006.1, Sme2.5_01303.1_g00007.1, Sme2.5_01305.1_g00004.1, Sme2.5_01309.1_g00006.1, Sme2.5_01334.1_g00001.1, Sme2.5_01339.1_g00012.1, Sme2.5_01355.1_g00011.1,
Sme2.5_01358.1_g00008.1, Sme2.5_01369.1_g00004.1, Sme2.5_01381.1_g00004.1, Sme2.5_01402.1_g00004.1, Sme2.5_01403.1_g00003.1, Sme2.5_01406.1_g00002.1, Sme2.5_01415.1_g00006.1, Sme2.5_01417.1_g00010.1, Sme2.5_01437.1_g00008.1, Sme2.5_01448.1_g00001.1, Sme2.5_01455.1_g00008.1, Sme2.5_01460.1_g00002.1, Sme2.5_01467.1_g00006.1, Sme2.5_01481.1_g00002.1, Sme2.5_01504.1_g00003.1, Sme2.5_01509.1_g00009.1, Sme2.5_01512.1_g00010.1, Sme2.5_01521.1_g00014.1, Sme2.5_01536.1_g00008.1, Sme2.5_01542.1_g00011.1, Sme2.5_01548.1_g00008.1, Sme2.5_01552.1_g00002.1, Sme2.5_01552.1_g00004.1, Sme2.5_01563.1_g00005.1, Sme2.5_01568.1_g00006.1,
Sme2.5_01571.1_g00007.1, Sme2.5_01575.1_g00008.1, Sme2.5_01595.1_g00006.1, Sme2.5_01597.1_g00007.1, Sme2.5_01604.1_g00002.1, Sme2.5_01612.1_g00002.1, Sme2.5_01619.1_g00005.1, Sme2.5_01621.1_g00009.1, Sme2.5_01625.1_g00005.1, Sme2.5_01628.1_g00002.1, Sme2.5_01635.1_g00007.1, Sme2.5_01639.1_g00002.1, Sme2.5_01645.1_g00013.1, Sme2.5_01656.1_g00012.1, Sme2.5_01656.1_g00013.1, Sme2.5_01671.1_g00007.1, Sme2.5_01673.1_g00006.1, Sme2.5_01680.1_g00002.1, Sme2.5_01681.1_g00016.1, Sme2.5_01683.1_g00002.1, Sme2.5_01688.1_g00009.1, Sme2.5_01698.1_g00004.1, Sme2.5_01698.1_g00014.1, Sme2.5_01702.1_g00003.1, Sme2.5_01703.1_g00009.1,
Sme2.5_01710.1_g00004.1, Sme2.5_01710.1_g00006.1, Sme2.5_01720.1_g00006.1, Sme2.5_01722.1_g00008.1, Sme2.5_01723.1_g00012.1, Sme2.5_01726.1_g00010.1, Sme2.5_01736.1_g00002.1, Sme2.5_01741.1_g00005.1, Sme2.5_01752.1_g00005.1, Sme2.5_01757.1_g00005.1, Sme2.5_01761.1_g00006.1, Sme2.5_01762.1_g00009.1, Sme2.5_01763.1_g00009.1, Sme2.5_01766.1_g00006.1, Sme2.5_01773.1_g00002.1, Sme2.5_01774.1_g00013.1, Sme2.5_01787.1_g00006.1, Sme2.5_01789.1_g00003.1, Sme2.5_01789.1_g00004.1, Sme2.5_01791.1_g00010.1, Sme2.5_01793.1_g00002.1, Sme2.5_01802.1_g00009.1, Sme2.5_01808.1_g00009.1, Sme2.5_01812.1_g00007.1, Sme2.5_01814.1_g00009.1,
Sme2.5_01826.1_g00005.1, Sme2.5_01826.1_g00006.1, Sme2.5_01840.1_g00008.1, Sme2.5_01852.1_g00006.1, Sme2.5_01860.1_g00002.1, Sme2.5_01871.1_g00005.1, Sme2.5_01881.1_g00004.1, Sme2.5_01884.1_g00010.1, Sme2.5_01885.1_g00004.1, Sme2.5_01893.1_g00004.1, Sme2.5_01902.1_g00004.1, Sme2.5_01904.1_g00009.1, Sme2.5_01906.1_g00013.1, Sme2.5_01913.1_g00006.1, Sme2.5_01915.1_g00004.1, Sme2.5_01920.1_g00002.1, Sme2.5_01929.1_g00006.1, Sme2.5_01931.1_g00003.1, Sme2.5_01952.1_g00006.1, Sme2.5_01953.1_g00008.1, Sme2.5_01978.1_g00006.1, Sme2.5_01993.1_g00006.1, Sme2.5_02010.1_g00007.1, Sme2.5_02013.1_g00006.1, Sme2.5_02014.1_g00006.1,
Sme2.5_02023.1_g00010.1, Sme2.5_02027.1_g00007.1, Sme2.5_02031.1_g00001.1, Sme2.5_02031.1_g00005.1, Sme2.5_02049.1_g00003.1, Sme2.5_02051.1_g00001.1, Sme2.5_02085.1_g00005.1, Sme2.5_02100.1_g00002.1, Sme2.5_02108.1_g00009.1, Sme2.5_02111.1_g00003.1, Sme2.5_02127.1_g00012.1, Sme2.5_02128.1_g00008.1, Sme2.5_02135.1_g00001.1, Sme2.5_02135.1_g00010.1, Sme2.5_02135.1_g00011.1, Sme2.5_02139.1_g00009.1, Sme2.5_02143.1_g00007.1, Sme2.5_02144.1_g00003.1, Sme2.5_02157.1_g00007.1, Sme2.5_02158.1_g00008.1, Sme2.5_02176.1_g00005.1, Sme2.5_02184.1_g00001.1, Sme2.5_02185.1_g00013.1, Sme2.5_02194.1_g00012.1, Sme2.5_02196.1_g00003.1,
Sme2.5_02205.1_g00004.1, Sme2.5_02214.1_g00005.1, Sme2.5_02245.1_g00004.1, Sme2.5_02256.1_g00002.1, Sme2.5_02262.1_g00011.1, Sme2.5_02265.1_g00002.1, Sme2.5_02277.1_g00007.1, Sme2.5_02288.1_g00003.1, Sme2.5_02290.1_g00006.1, Sme2.5_02295.1_g00011.1, Sme2.5_02297.1_g00006.1, Sme2.5_02301.1_g00007.1, Sme2.5_02304.1_g00008.1, Sme2.5_02310.1_g00006.1, Sme2.5_02317.1_g00003.1, Sme2.5_02325.1_g00012.1, Sme2.5_02334.1_g00003.1, Sme2.5_02334.1_g00004.1, Sme2.5_02337.1_g00002.1, Sme2.5_02337.1_g00005.1, Sme2.5_02338.1_g00004.1, Sme2.5_02341.1_g00005.1, Sme2.5_02342.1_g00010.1, Sme2.5_02344.1_g00010.1, Sme2.5_02350.1_g00002.1,
Sme2.5_02350.1_g00009.1, Sme2.5_02351.1_g00007.1, Sme2.5_02365.1_g00003.1, Sme2.5_02370.1_g00005.1, Sme2.5_02375.1_g00002.1, Sme2.5_02376.1_g00004.1, Sme2.5_02376.1_g00005.1, Sme2.5_02376.1_g00006.1, Sme2.5_02383.1_g00008.1, Sme2.5_02385.1_g00004.1, Sme2.5_02387.1_g00004.1, Sme2.5_02399.1_g00004.1, Sme2.5_02399.1_g00005.1, Sme2.5_02433.1_g00008.1, Sme2.5_02440.1_g00003.1, Sme2.5_02448.1_g00001.1, Sme2.5_02460.1_g00003.1, Sme2.5_02464.1_g00004.1, Sme2.5_02466.1_g00001.1, Sme2.5_02468.1_g00002.1, Sme2.5_02468.1_g00008.1, Sme2.5_02473.1_g00003.1, Sme2.5_02483.1_g00003.1, Sme2.5_02484.1_g00002.1, Sme2.5_02492.1_g00005.1,
Sme2.5_02495.1_g00002.1, Sme2.5_02510.1_g00008.1, Sme2.5_02510.1_g00009.1, Sme2.5_02514.1_g00005.1, Sme2.5_02514.1_g00006.1, Sme2.5_02540.1_g00006.1, Sme2.5_02544.1_g00009.1, Sme2.5_02561.1_g00007.1, Sme2.5_02565.1_g00003.1, Sme2.5_02567.1_g00001.1, Sme2.5_02575.1_g00003.1, Sme2.5_02579.1_g00002.1, Sme2.5_02585.1_g00008.1, Sme2.5_02591.1_g00006.1, Sme2.5_02595.1_g00002.1, Sme2.5_02596.1_g00004.1, Sme2.5_02604.1_g00011.1, Sme2.5_02608.1_g00004.1, Sme2.5_02617.1_g00004.1, Sme2.5_02622.1_g00004.1, Sme2.5_02622.1_g00005.1, Sme2.5_02622.1_g00008.1, Sme2.5_02627.1_g00006.1, Sme2.5_02629.1_g00001.1, Sme2.5_02643.1_g00005.1,
Sme2.5_02644.1_g00006.1, Sme2.5_02658.1_g00003.1, Sme2.5_02677.1_g00011.1, Sme2.5_02688.1_g00003.1, Sme2.5_02691.1_g00007.1, Sme2.5_02701.1_g00011.1, Sme2.5_02703.1_g00004.1, Sme2.5_02713.1_g00005.1, Sme2.5_02713.1_g00013.1, Sme2.5_02719.1_g00009.1, Sme2.5_02722.1_g00003.1, Sme2.5_02730.1_g00011.1, Sme2.5_02737.1_g00005.1, Sme2.5_02764.1_g00001.1, Sme2.5_02781.1_g00009.1, Sme2.5_02782.1_g00010.1, Sme2.5_02786.1_g00008.1, Sme2.5_02791.1_g00005.1, Sme2.5_02810.1_g00003.1, Sme2.5_02818.1_g00006.1, Sme2.5_02818.1_g00007.1, Sme2.5_02822.1_g00010.1, Sme2.5_02826.1_g00003.1, Sme2.5_02829.1_g00001.1, Sme2.5_02840.1_g00007.1,
Sme2.5_02843.1_g00003.1, Sme2.5_02855.1_g00001.1, Sme2.5_02857.1_g00003.1, Sme2.5_02857.1_g00006.1, Sme2.5_02883.1_g00005.1, Sme2.5_02888.1_g00010.1, Sme2.5_02900.1_g00002.1, Sme2.5_02903.1_g00002.1, Sme2.5_02934.1_g00004.1, Sme2.5_02934.1_g00005.1, Sme2.5_02946.1_g00003.1, Sme2.5_02959.1_g00005.1, Sme2.5_02971.1_g00004.1, Sme2.5_02972.1_g00012.1, Sme2.5_02984.1_g00003.1, Sme2.5_03010.1_g00003.1, Sme2.5_03012.1_g00007.1, Sme2.5_03036.1_g00010.1, Sme2.5_03043.1_g00002.1, Sme2.5_03045.1_g00004.1, Sme2.5_03049.1_g00005.1, Sme2.5_03061.1_g00004.1, Sme2.5_03066.1_g00008.1, Sme2.5_03066.1_g00009.1, Sme2.5_03069.1_g00003.1,
Sme2.5_03074.1_g00006.1, Sme2.5_03075.1_g00004.1, Sme2.5_03077.1_g00002.1, Sme2.5_03081.1_g00008.1, Sme2.5_03089.1_g00010.1, Sme2.5_03092.1_g00009.1, Sme2.5_03095.1_g00001.1, Sme2.5_03111.1_g00001.1, Sme2.5_03114.1_g00009.1, Sme2.5_03116.1_g00001.1, Sme2.5_03122.1_g00002.1, Sme2.5_03129.1_g00004.1, Sme2.5_03129.1_g00007.1, Sme2.5_03136.1_g00007.1, Sme2.5_03143.1_g00001.1, Sme2.5_03181.1_g00007.1, Sme2.5_03189.1_g00006.1, Sme2.5_03193.1_g00001.1, Sme2.5_03195.1_g00001.1, Sme2.5_03204.1_g00006.1, Sme2.5_03223.1_g00007.1, Sme2.5_03233.1_g00003.1, Sme2.5_03250.1_g00006.1, Sme2.5_03251.1_g00008.1, Sme2.5_03252.1_g00001.1,
Sme2.5_03272.1_g00010.1, Sme2.5_03280.1_g00002.1, Sme2.5_03288.1_g00004.1, Sme2.5_03293.1_g00007.1, Sme2.5_03313.1_g00005.1, Sme2.5_03315.1_g00003.1, Sme2.5_03326.1_g00004.1, Sme2.5_03327.1_g00004.1, Sme2.5_03329.1_g00008.1, Sme2.5_03331.1_g00006.1, Sme2.5_03339.1_g00002.1, Sme2.5_03344.1_g00003.1, Sme2.5_03351.1_g00010.1, Sme2.5_03352.1_g00004.1, Sme2.5_03356.1_g00003.1, Sme2.5_03369.1_g00001.1, Sme2.5_03389.1_g00003.1, Sme2.5_03390.1_g00008.1, Sme2.5_03411.1_g00002.1, Sme2.5_03420.1_g00004.1, Sme2.5_03432.1_g00006.1, Sme2.5_03453.1_g00001.1, Sme2.5_03463.1_g00007.1, Sme2.5_03473.1_g00002.1, Sme2.5_03511.1_g00001.1,
Sme2.5_03531.1_g00004.1, Sme2.5_03536.1_g00004.1, Sme2.5_03549.1_g00005.1, Sme2.5_03552.1_g00004.1, Sme2.5_03553.1_g00002.1, Sme2.5_03572.1_g00004.1, Sme2.5_03590.1_g00007.1, Sme2.5_03595.1_g00003.1, Sme2.5_03610.1_g00004.1, Sme2.5_03617.1_g00002.1, Sme2.5_03617.1_g00003.1, Sme2.5_03635.1_g00003.1, Sme2.5_03646.1_g00003.1, Sme2.5_03678.1_g00012.1, Sme2.5_03682.1_g00010.1, Sme2.5_03683.1_g00002.1, Sme2.5_03702.1_g00007.1, Sme2.5_03710.1_g00006.1, Sme2.5_03731.1_g00003.1, Sme2.5_03738.1_g00004.1, Sme2.5_03749.1_g00004.1, Sme2.5_03749.1_g00005.1, Sme2.5_03754.1_g00003.1, Sme2.5_03811.1_g00001.1, Sme2.5_03843.1_g00001.1

Regulon: Sme2.5_02906.1_g00002.1 targets
